Selenocompound metabolism - Klebsiella africana
KEGG pathway kar00450
Organism: Klebsiella africana (Prokaryotes > Bacteria > Enterobacteria > Klebsiella)
Genes are placed on KEGG's reference pathway by orthology. The organism may not use every step.
Class: Metabolism > Metabolism of other amino acids

[Reactions]
* L-Selenocysteine => L-Alanine + Hydrogen selenide. L-Selenocysteine + Reduced acceptor <=> Hydrogen selenide + L-Alanine + Acceptor (R03599, EC 4.4.1.16). Catalysed by cysteine desulfurase / selenocysteine lyase: sufS (LGL98_10260).
* Hydrogen selenide => Selenophosphoric acid. ATP + Hydrogen selenide + H2O <=> AMP + Selenophosphoric acid + Orthophosphate (R03595, EC 2.7.9.3). Catalysed by selenide, water dikinase: selD (LGL98_14960).
* L-Seryl-tRNA(Sec) + Selenophosphoric acid => L-Selenocysteinyl-tRNA(Sec). L-Seryl-tRNA(Sec) + Selenophosphoric acid <=> L-Selenocysteinyl-tRNA(Sec) + Orthophosphate (R08219, EC 2.9.1.1). Catalysed by L-seryl-tRNA(Ser) seleniumtransferase: selA (LGL98_00855), LGL98_22460.
* Selenate => Adenylyl selenate. ATP + Selenate <=> Diphosphate + Adenylyl selenate (R04929, EC 2.7.7.4). Catalysed by sulfate adenylyltransferase subunit 1: cysN (LGL98_05110); sulfate adenylyltransferase subunit 2: cysD (LGL98_05105).
* Se-Methyl-L-selenocysteine => Methaneselenol. Se-Methyl-L-selenocysteine + H2O <=> Pyruvate + Ammonia + Methaneselenol (R09366, EC 4.4.1.1). Catalysed by cystathionine gamma-lyase: LGL98_03645.
* L-Selenocysteine => L-Selenocystathionine. O-Phosphorylhomoserine + L-Selenocysteine <=> L-Selenocystathionine + Orthophosphate (R04944, EC 2.5.1.48). Catalysed by cystathionine gamma-synthase: metB (LGL98_24500).
* L-Selenocystathionine => Selenohomocysteine. L-Selenocystathionine + H2O <=> Selenohomocysteine + Ammonia + Pyruvate (R04941, EC 4.4.1.13). Catalysed by cysteine-S-conjugate beta-lyase: metC (LGL98_03570); cysteine-S-conjugate beta-lyase: LGL98_13740.
* Selenohomocysteine => L-Selenomethionine. Selenohomocysteine + 5-Methyltetrahydropteroyltri-L-glutamate <=> L-Selenomethionine + Tetrahydropteroyltri-L-glutamate (R09365, EC 2.1.1.13, 2.1.1.14). Catalysed by 5-methyltetrahydrofolate--homocysteine methyltransferase: metH (LGL98_23675); 5-methyltetrahydropteroyltriglutamate--homocysteine methyltransferase: LGL98_10195, metE (LGL98_24040).
* L-Selenomethionine => Methaneselenol. L-Selenomethionine + H2O <=> Methaneselenol + Ammonia + 2-Oxobutanoate (R04770, EC 4.4.1.1). Catalysed by cystathionine gamma-lyase: LGL98_03645.
* L-Selenomethionine => Selenomethionyl-tRNA(Met). ATP + L-Selenomethionine + tRNA(Met) <=> AMP + Diphosphate + Selenomethionyl-tRNA(Met) (R04773, EC 6.1.1.10). Catalysed by methionyl-tRNA synthetase: metG (LGL98_08015).
* L-Selenocysteine => L-Selenocystathionine. O-Succinyl-L-homoserine + L-Selenocysteine <=> L-Selenocystathionine + Succinate (R04946, EC 2.5.1.48). Catalysed by cystathionine gamma-synthase: metB.
* Selenate => Selenite. Selenite + H2O + Ferricytochrome c <=> Selenate + Ferrocytochrome c (R07229, EC 1.97.1.9). Catalysed by Tat-targeted selenate reductase subunit YnfE: LGL98_13310.
* Selenite => Hydrogen selenide. Hydrogen selenide + 3 NADP+ + 3 H2O <=> Selenite + 3 NADPH + 5 H+ (R03596, EC 1.8.1.9). Catalysed by thioredoxin reductase (NADPH): trxB (LGL98_16675).
* Methylselenic acid => Methaneselenol. 2 NADPH + 2 H+ + Methylselenic acid <=> 2 NADP+ + 2 H2O + Methaneselenol (R09372, EC 1.8.1.9). Catalysed by thioredoxin reductase (NADPH): trxB.
